Ectoine biosynthesis in Anaeromicropila populeti

Class: Amine and polyamine biosynthesis. Proteins placed by automatic annotation (unreviewed entries).

Sub-pathway: L-ectoine from L-aspartate 4-semialdehyde
Step 1 of 3: diaminobutyrate--2-oxoglutarate transaminase (EC 2.6.1.76). Genes: SAMN05661086_03034 (A0A1I6L3S5)
  L-2,4-diaminobutanoate + 2-oxoglutarate = L-aspartate 4-semialdehyde + L-glutamate [RHEA:11160]
